A KEGG organism pathway
Organism: Corynebacterium confusum (Prokaryotes > Bacteria > Actinomycetota > Corynebacterium)
The steps and any description are KEGG's general ones. This genome's genes are matched to them by orthology.

## Genes
ssb1 (CCONF_09190): Single-stranded DNA-binding protein [K03111]
ssb2 (CCONF_11125): Single-stranded DNA-binding protein [K03111]
ssbB (CCONF_02215): Single-stranded DNA-binding protein SsbB [K03111]
recF (CCONF_00015): DNA replication and repair protein RecF [K03629]
recO (CCONF_08620): DNA repair protein RecO [K03584]
recR (CCONF_00930): Recombination protein RecR [K06187]
CCONF_07050: recombinase A [K03553]
polA2 (CCONF_05515): DNA polymerase I [K02335; EC 2.7.7.7]
ruvA (CCONF_06660): Holliday junction ATP-dependent DNA helicase RuvA [K03550]
ruvB (CCONF_06655): Holliday junction ATP-dependent DNA helicase RuvB [K03551; EC 5.6.2.4]
ruvC (CCONF_06665): Crossover junction endodeoxyribonuclease RuvC [K01159; EC 3.1.21.10]
recG (CCONF_05455): ATP-dependent DNA helicase RecG [K03655; EC 5.6.2.4]
dnaE2 (CCONF_07735): DNA polymerase III subunit alpha [K02337; EC 2.7.7.7]
dnaN (CCONF_00010): DNA polymerase III subunit beta [K02338; EC 2.7.7.7]
dnaX1 (CCONF_00920): DNA polymerase III subunit tau [K02343; EC 2.7.7.7]
CCONF_08875: hypothetical protein [K02340; EC 2.7.7.7]
dnaX2 (CCONF_01160): DNA polymerase III subunit tau [K02341; EC 2.7.7.7]
polC2 (CCONF_05325): DNA polymerase III PolC-type [K02342; EC 2.7.7.7]
dnaQ1 (CCONF_07670): DNA polymerase III subunit epsilon [K02342; EC 2.7.7.7]
CCONF_00945: DNA polymerase III subunit epsilon [K02342; EC 2.7.7.7]
polC1 (CCONF_05150): DNA polymerase III PolC-type [K02342; EC 2.7.7.7]
priA (CCONF_06400): Primosomal protein N' [K04066; EC 5.6.2.4]

Name of this pathway: Homologous recombination - Corynebacterium confusum
KEGG pathway ccou03440
Class: Genetic Information Processing > Replication and repair
